Protein homeostasis > proteolysis > serine-type peptidase activities > mitochondrion Clp-type protease complex > unfoldase component ClpX
Glycine max, MapMan bin assignment (MapMan store resource 533)

Identifier: 19.4.2.8.2
Parent bin: Protein homeostasis > proteolysis > serine-type peptidase activities > mitochondrion Clp-type protease complex

Genes assigned to this bin (6):
LOC100805340, LOC100810042, glyma.10g176800, LOC100816191, LOC100818418, LOC100779768
